A KEGG organism pathway
Organism: Ligilactobacillus salivarius CECT 5713 (Prokaryotes > Bacteria > Bacilli > Ligilactobacillus)
Genes are placed on KEGG's reference pathway by orthology. The organism may not use every step.

Genes:
* rpsA (HN6_00733): SSU ribosomal protein S1P [K02945]
* rpsB (HN6_00468): 30S ribosomal protein S2 [K02967]
* rpsC (HN6_01191): 30S ribosomal protein S3 [K02982]
* rpsD (HN6_00889): 30S ribosomal protein S4 [K02986]
* rpsE (HN6_01187): 30S ribosomal protein S5 [K02988]
* rpsL (HN6_00191): 30S ribosomal protein S12 [K02950]
* rplA (HN6_01020): 50S ribosomal protein L1 [K02863]
* rplB (HN6_01192): 50S ribosomal protein L2 [K02886]
* rplC (HN6_01194): 50S ribosomal protein L3 [K02906]
* rplD (HN6_01193): 50S ribosomal protein L4 [K02926]
* HN6_01189: 50S ribosomal protein L5 [K02931]
* rplF (HN6_01188): 50S ribosomal protein L6 [K02933]
* rplJ (HN6_01019): 50S ribosomal protein L10 [K02864]
* rplM (HN6_01179): 50S ribosomal protein L13 [K02871]
* HN6_00052: 16S ribosomal RNA [K01977]
* HN6_00164: 16S ribosomal RNA [K01977]
* HN6_00327: 16S ribosomal RNA [K01977]
* HN6_00386: 16S ribosomal RNA [K01977]
* HN6_01050: 16S ribosomal RNA [K01977]
* HN6_01135: 16S ribosomal RNA [K01977]
* HN6_01468: 16S ribosomal RNA [K01977]
* HN6_00053: 23S ribosomal RNA [K01980]
* HN6_00054: 23S ribosomal RNA [K01980]
* HN6_00167: 23S ribosomal RNA [K01980]
* HN6_00168: 23S ribosomal RNA [K01980]
* HN6_00330: 23S ribosomal RNA [K01980]
* HN6_00331: 23S ribosomal RNA [K01980]
* HN6_00387: 23S ribosomal RNA [K01980]
* HN6_00388: 23S ribosomal RNA [K01980]
* HN6_01048: 23S ribosomal RNA [K01980]
* HN6_01049: 23S ribosomal RNA [K01980]
* HN6_01133: 23S ribosomal RNA [K01980]
* HN6_01134: 23S ribosomal RNA [K01980]
* HN6_01464: 23S ribosomal RNA [K01980]
* HN6_01465: 23S ribosomal RNA [K01980]
* HN6_00055: 5S ribosomal RNA [K01985]
* HN6_00056: 5S ribosomal RNA [K01985]
* HN6_00169: 5S ribosomal RNA [K01985]
* HN6_00170: 5S ribosomal RNA [K01985]
* HN6_00332: 5S ribosomal RNA [K01985]
* HN6_00333: 5S ribosomal RNA [K01985]
* HN6_00389: 5S ribosomal RNA [K01985]
* HN6_00390: 5S ribosomal RNA [K01985]
* HN6_01046: 5S ribosomal RNA [K01985]
* HN6_01047: 5S ribosomal RNA [K01985]
* HN6_01131: 5S ribosomal RNA [K01985]
* HN6_01132: 5S ribosomal RNA [K01985]
* HN6_01462: 5S ribosomal RNA [K01985]
* HN6_01463: 5S ribosomal RNA [K01985]

Name of this pathway: Ribosome - Ligilactobacillus salivarius CECT 5713
KEGG pathway lsi03010
Class: Genetic Information Processing > Translation
